Mismatch repair - Psittacula echo (Mauritius parakeet)
KEGG pathway pech03430
Organism: Psittacula echo (Mauritius parakeet) (Eukaryotes > Animals > Birds > Psittaciformes)
Derived from the reference map by orthology, which does not show that the pathway is active here.
Only part of this genome's gene assignments is listed here.
Class: Genetic Information Processing > Replication and repair

[Genes]
* POLD3 (308219262): DNA polymerase delta subunit 3 [K03504]
* PCNA (308230152): proliferating cell nuclear antigen [K04802]
* MSH2 (308219935): DNA mismatch repair protein MSH2 [K08735]
* MSH3 (308231494): DNA mismatch repair protein MSH3 [K08736]
* RFC1 (308232851): replication factor C subunit 1 [K10754]
* RFC4 (308223975): replication factor C subunit 2/4 [K10755]
* RFC2 (308227392): replication factor C subunit 2/4 [K10755]
* RFC3 (308219086): replication factor C subunit 3/5 [K10756]
* RFC5 (308226549): replication factor C subunit 3/5 [K10756]
